Threonine biosynthesis in Saccharobesus litoralis CCB-QB4

Genome GCF_003063625.1 (Gammaproteobacteria); 3 of 3 orthologous groups present.

- ThrB, Homoserine kinase (COG0083; EC 2.7.1.39): C2869_RS12585 (WP_108603269.1, 317 aa)
  L-homoserine + ATP = O-phospho-L-homoserine + ADP + H(+)
- SrkA, Homoserine kinase (COG2334; EC 2.7.1.39): C2869_RS08990 (WP_108602620.1, 338 aa)
  L-homoserine + ATP = O-phospho-L-homoserine + ADP + H(+)
- ThrC, Threonine synthase (COG0498; EC 4.2.3.1): C2869_RS12590 (WP_108603270.1, 427 aa)
  O-phospho-L-homoserine + H2O = L-threonine + phosphate
